Photosynthesis > photophosphorylation > photosystem I > assembly and maintenance > assembly factor (YCF3)
Triticum turgidum, MapMan bin assignment (PLAZA 5.0)

Identifier: 1.1.4.3.3
Parent bin: Photosynthesis > photophosphorylation > photosystem I > assembly and maintenance

Genes assigned to this bin (1):
- TRITD1Bv1G072700
